Vancomycin resistance - Ruminococcus gauvreauii
KEGG pathway rgv01502
Organism: Ruminococcus gauvreauii (Prokaryotes > Bacteria > Clostridia > Ruminococcus)
Derived from the reference map by orthology, which does not show that the pathway is active here.
Class: Human Diseases > Drug resistance: antimicrobial

Interactions and regulation (reference wiring, genes placed by orthology)
* vanR/NQ502_00390 [vanRC] induces expression of NQ502_10135 [vanX], vanH-D, vanD, vanG, NQ502_09615 [vanY] and vanT.

Genes
* NQ502_00390: response regulator transcription factor [K18349]
* vanR (NQ502_10110): VanD-type vancomycin resistance DNA-binding response regulator VanR [K18349]
* vanR (NQ502_14995): VanR-ABDEGLN family response regulator transcription factor [K18349]
* NQ502_10135: D-Ala-D-Ala dipeptidase VanX-D [K08641; EC 3.4.13.22]
* NQ502_07925: D-alanine--D-alanine ligase [K01921; EC 6.3.2.4]
* alr (NQ502_00190): alanine racemase [K01775; EC 5.1.1.1]
* vanH-D (NQ502_10125): D-lactate dehydrogenase VanH-D [K18347; EC 1.1.1.-]
* vanD (NQ502_10130): D-alanine--(R)-lactate ligase VanD [K15739; EC 6.1.2.1]
* mraY (NQ502_14105): phospho-N-acetylmuramoyl-pentapeptide-transferase [K01000; EC 2.7.8.13]
* NQ502_06535: undecaprenyldiphospho-muramoylpentapeptide beta-N-acetylglucosaminyltransferase [K02563; EC 2.4.1.227]
* vanG (NQ502_15010): D-alanine--D-serine ligase VanG [K18856; EC 6.3.2.35]
* NQ502_09615: M15 family metallopeptidase [K07260; EC 3.4.17.14]
* vanT (NQ502_15015): serine racemase VanT catalytic subunit [K18348; EC 5.1.1.18, 5.1.1.1]
